Target: A6HDN2
Organism: Rattus norvegicus (translated from human by orthology)
Evidence: text mining, prediction, high-throughput screens or automatic expansion of pathway diagrams; not curated as such by hand
Identifier: A6HDN2

Text-mined or predicted regulation:
- Nr0b2 (Nuclear receptor subfamily 0 group B member 2) induces transcription of A6HDN2 [ExTRI; PMID 12525500, 16522742]
- Tbp regulates transcription of A6HDN2 [PAZAR, DoRothEA confidence D; PMID 10334992, 10514450]
- Jun (Transcription factor Jun) induces transcription of A6HDN2 [ExTRI; PMID 16255778]
- Ssrp1 (FACT complex subunit SSRP1) induces transcription of A6HDN2 [ExTRI; PMID 12479580]
- Transcription factors without a cited paper, each regulates transcription of A6HDN2: A0A8I5ZMQ8, Egr1, Esr1, Fos, Foxa1, Gata2, Gata3, Hnf4a, Mitf, Prdm14, Tfap2c [PAZAR, DoRothEA confidence D]; A6IHU9 [HOCOMOCO, PAZAR, DoRothEA confidence C]; Batf, Bcl11a, Ebf1, Nfkb1 [ENCODE-distal]; Gata6, Snapc4 [ReMap, DoRothEA confidence D]